Organism: Larkinella insperata LMG22510, genome GCF_026248825.1 (Bacteroidota); 2 of 3 orthologous groups of one pathway present.

- ThrB, Homoserine kinase (COG0083; EC 2.7.1.39): OQ371_RS17230 (WP_265989421.1, 309 aa)
- ThrC, Threonine synthase (COG0498; EC 4.2.3.1): OQ371_RS08300 (WP_265993322.1, 434 aa)
Not found in this genome: SrkA (COG2334)

Pathway or system: Threonine biosynthesis.
